A KEGG organism pathway
Organism: Anaerocolumna sedimenticola (Prokaryotes > Bacteria > Clostridia > Anaerocolumna)
The steps and any description are KEGG's general ones. This genome's genes are matched to them by orthology.

Reaction sequence 1
(1) L-Glutamate => L-Glutamyl 5-phosphate. ATP + L-Glutamate <=> ADP + L-Glutamyl 5-phosphate (R00239, EC 2.7.2.11). Catalysed by glutamate 5-kinase: proB (Ana3638_17935).
(2) L-Glutamyl 5-phosphate => L-Glutamate 5-semialdehyde. L-Glutamate 5-semialdehyde + Orthophosphate + NADP+ <=> L-Glutamyl 5-phosphate + NADPH + H+ (R03313, EC 1.2.1.41). Catalysed by glutamate-5-semialdehyde dehydrogenase: Ana3638_17920.
(3) L-Glutamate 5-semialdehyde <=> (S)-1-Pyrroline-5-carboxylate. L-Glutamate 5-semialdehyde <=> (S)-1-Pyrroline-5-carboxylate + H2O (R03314). Non-enzymatic.
(4) (S)-1-Pyrroline-5-carboxylate <=> L-Proline. L-Proline + NADP+ <=> (S)-1-Pyrroline-5-carboxylate + NADPH + H+ (R01251, EC 1.5.1.2). Catalysed by pyrroline-5-carboxylate reductase: proC (Ana3638_17895).

Reaction sequence 2 (genes listed for only part of it)
(1) L-Arginine => Agmatine. L-Arginine <=> Agmatine + CO2 (R00566, EC 4.1.1.19). Catalysed by arginine decarboxylase: Ana3638_05670, Ana3638_15085.
(2) Agmatine => Putrescine. Reaction R01157. No gene is listed for this step.
(3) New starting compound: S-Adenosyl-L-methionine => S-Adenosylmethioninamine. S-Adenosyl-L-methionine + H+ <=> S-Adenosylmethioninamine + CO2 (R00178, EC 4.1.1.50). Catalysed by S-adenosylmethionine decarboxylase: speD (Ana3638_15080).
(4) S-Adenosylmethioninamine + Putrescine => Spermidine. S-Adenosylmethioninamine + Putrescine <=> 5'-Methylthioadenosine + Spermidine (R01920, EC 2.5.1.16). Catalysed by spermidine synthase: speE (Ana3638_15090).

Reaction sequence 3 (genes listed for only part of it)
(1) L-Ornithine <=> L-Glutamate 5-semialdehyde. Reaction R00667. No gene is listed for this step.
(2) L-Glutamate 5-semialdehyde <=> (S)-1-Pyrroline-5-carboxylate. L-Glutamate 5-semialdehyde <=> (S)-1-Pyrroline-5-carboxylate + H2O (R03314). Non-enzymatic.
(3) (S)-1-Pyrroline-5-carboxylate <=> L-Proline. L-Proline + NAD+ <=> (S)-1-Pyrroline-5-carboxylate + NADH + H+ (R01248, EC 1.5.1.2). Catalysed by pyrroline-5-carboxylate reductase: proC. Alternatively: Reaction R01251 (proC), as in step 4 of reaction sequence 1.
(4) L-Proline => (S)-1-Pyrroline-5-carboxylate. L-Proline + Quinone <=> (S)-1-Pyrroline-5-carboxylate + Hydroquinone (R01253, EC 1.5.5.2). Catalysed by proline dehydrogenase: Ana3638_13480.

Reaction sequence 4 (genes listed for only part of it)
(1) Putrescine => N-Acetylputrescine. Reaction R01156. No gene is listed for this step.
(2) N-Acetylputrescine => N4-Acetylaminobutanal. N-Acetylputrescine + H2O + Oxygen <=> N4-Acetylaminobutanal + Ammonia + Hydrogen peroxide (R04025, EC 1.4.3.4). Catalysed by monoamine oxidase: Ana3638_14740.
(3) N4-Acetylaminobutanal => 4-Acetamidobutanoate. N4-Acetylaminobutanal + NAD+ + H2O <=> 4-Acetamidobutanoate + NADH + H+ (R05050, EC 1.2.1.3). Catalysed by aldehyde dehydrogenase (NAD+): Ana3638_01315.
(4) 4-Acetamidobutanoate => 4-Aminobutanoate. Reaction R01987. No gene is listed for this step.

Further reactions
  4-Guanidinobutanamide => 4-Guanidinobutanoate. 4-Guanidinobutanamide + H2O <=> 4-Guanidinobutanoate + Ammonia (R03180, EC 3.5.1.4). Catalysed by amidase: Ana3638_00695, Ana3638_12060.
  Agmatine => N-Carbamoylputrescine. Agmatine + H2O <=> N-Carbamoylputrescine + Ammonia (R01416, EC 3.5.3.12). Catalysed by agmatine deiminase: Ana3638_13720.
  N-Carbamoylputrescine => Putrescine. N-Carbamoylputrescine + H2O <=> Putrescine + CO2 + Ammonia (R01152, EC 3.5.1.53). Catalysed by N-carbamoylputrescine amidase: aguB (Ana3638_13725).
  4-Aminobutyraldehyde => 4-Aminobutanoate. 4-Aminobutyraldehyde + NADP+ + H2O <=> 4-Aminobutanoate + NADPH + H+ (R01986, EC 1.2.1.3). Catalysed by aldehyde dehydrogenase (NAD+): Ana3638_01315.
  4-Aminobutyraldehyde => 4-Aminobutanoate. 4-Aminobutyraldehyde + NAD+ + H2O <=> 4-Aminobutanoate + NADH + H+ (R02549, EC 1.2.1.3). Catalysed by aldehyde dehydrogenase (NAD+): Ana3638_01315.
  Agmatine => N1-[(S)-3-amino-3-carboxypropyl]agmatine. N1-[(S)-3-amino-3-carboxypropyl]agmatine + NADP+ + H2O <=> Agmatine + L-Aspartate 4-semialdehyde + NADPH + H+ (R13291, EC 1.5.1.55). Catalysed by carboxyaminopropylagmatine dehydrogenase: Ana3638_15095.
  N1-[(S)-3-amino-3-carboxypropyl]agmatine => N1-(3-Aminopropyl)agmatine. N1-[(S)-3-amino-3-carboxypropyl]agmatine <=> N1-(3-Aminopropyl)agmatine + CO2 (R13284, EC 4.1.1.127). Catalysed by carboxyaminopropylagmatine decarboxylase: nspC (Ana3638_15100).
  Creatinine <=> Creatine. Creatinine + H2O <=> Creatine (R01884, EC 3.5.2.10). Catalysed by creatinine amidohydrolase: Ana3638_14905.
  L-1-Pyrroline-3-hydroxy-5-carboxylate => Hydroxyproline. Hydroxyproline + NAD+ <=> L-1-Pyrroline-3-hydroxy-5-carboxylate + NADH + H+ (R03291, EC 1.5.1.2). Catalysed by pyrroline-5-carboxylate reductase: proC.
  L-1-Pyrroline-3-hydroxy-5-carboxylate => Hydroxyproline. Hydroxyproline + NADP+ <=> L-1-Pyrroline-3-hydroxy-5-carboxylate + NADPH + H+ (R03293, EC 1.5.1.2). Catalysed by pyrroline-5-carboxylate reductase: proC.
  L-erythro-4-Hydroxyglutamate => (4R)-4-Hydroxy-2-oxoglutarate. L-erythro-4-Hydroxyglutamate + 2-Oxoglutarate <=> (4R)-4-Hydroxy-2-oxoglutarate + L-Glutamate (R05052, EC 2.6.1.1). Catalysed by aspartate aminotransferase: Ana3638_17900; aspartate aminotransferase: Ana3638_01860.
  L-erythro-4-Hydroxyglutamate => (4R)-4-Hydroxy-2-oxoglutarate. D-Aspartate + (4R)-4-Hydroxy-2-oxoglutarate <=> Oxaloacetate + L-erythro-4-Hydroxyglutamate (R05053, EC 2.6.1.21). Catalysed by D-alanine transaminase: Ana3638_05335.

The pathway described above: Arginine and proline metabolism - Anaerocolumna sedimenticola
KEGG pathway anr00330
Class: Metabolism > Amino acid metabolism

Modules complete in this genome
  Proline biosynthesis, glutamate => proline (M00015)
